Methionine biosynthesis in Nostoc punctiforme PCC 73102 ATCC 29133

Genome GCF_000020025.1 (Cyanobacteriota); 6 of 10 orthologous groups present.

- ThrA, Homoserine dehydrogenase (COG0460; EC 1.1.1.3): NPUN_RS13890 (WP_012409281.1, 428 aa)
- MET2, Homoserine O-acetyltransferase (COG2021; EC 2.3.1.31): NPUN_RS32655 (WP_012412633.1, 356 aa)
- MET17, O-acetylhomoserine sulfhydrylase (COG2873; EC 2.5.1.49): NPUN_RS32660 (WP_012412634.1, 434 aa)
- MetH1, Methionine synthase I (cobalamin-dependent), methyltransferase domain (COG0646; EC 2.1.1.13): NPUN_RS00340 (WP_012406895.1, 1177 aa), NPUN_RS39235 (WP_234710943.1, 55 aa)
- MetH2, Methionine synthase I, cobalamin-binding domain (COG1410; EC 2.1.1.13): NPUN_RS00340 (WP_012406895.1, 1177 aa)
- MetK, S-adenosylmethionine synthetase (COG0192; EC 2.5.1.6): NPUN_RS13905 (WP_012409284.1, 424 aa)
Not found in this genome: MetA (COG1897), MetC (COG0626), MetE (COG0620), MetK2 (COG1812)
